Cellular respiration > tricarboxylic acid cycle > succinate dehydrogenase complex > components
Chenopodium quinoa, MapMan bin assignment (MapMan store resource 546)

Identifier: 2.3.6.1
Parent bin: Cellular respiration > tricarboxylic acid cycle > succinate dehydrogenase complex
Child terms with annotated genes: Cellular respiration > tricarboxylic acid cycle > succinate dehydrogenase complex > components > flavoprotein component SDH1 (4); Cellular respiration > tricarboxylic acid cycle > succinate dehydrogenase complex > components > iron-sulphur component SDH2 (4); Cellular respiration > tricarboxylic acid cycle > succinate dehydrogenase complex > components > membrane-anchor component SDH3 (2); Cellular respiration > tricarboxylic acid cycle > succinate dehydrogenase complex > components > membrane-anchor component SDH4 (2); Cellular respiration > tricarboxylic acid cycle > succinate dehydrogenase complex > components > component SDH5 (2); Cellular respiration > tricarboxylic acid cycle > succinate dehydrogenase complex > components > component SDH6 (2); Cellular respiration > tricarboxylic acid cycle > succinate dehydrogenase complex > components > component SDH7 (2); Cellular respiration > tricarboxylic acid cycle > succinate dehydrogenase complex > components > component SDH8 (2)

Cellular respiration > tricarboxylic acid cycle > succinate dehydrogenase complex > components > flavoprotein component SDH1 (4):
- aur62004044-ra
- aur62005148-ra
- aur62007559-ra
- aur62000825-ra

Cellular respiration > tricarboxylic acid cycle > succinate dehydrogenase complex > components > iron-sulphur component SDH2 (4):
aur62002018-ra, aur62003783-ra, aur62025071-ra, aur62037146-ra

Cellular respiration > tricarboxylic acid cycle > succinate dehydrogenase complex > components > membrane-anchor component SDH3 (2):
aur62012872-ra, aur62017640-ra

Cellular respiration > tricarboxylic acid cycle > succinate dehydrogenase complex > components > membrane-anchor component SDH4 (2):
- aur62012872-ra
- aur62017640-ra

Cellular respiration > tricarboxylic acid cycle > succinate dehydrogenase complex > components > component SDH5 (2):
aur62019554-ra aur62037877-ra

Cellular respiration > tricarboxylic acid cycle > succinate dehydrogenase complex > components > component SDH6 (2):
- aur62001577-ra
- aur62020205-ra

Cellular respiration > tricarboxylic acid cycle > succinate dehydrogenase complex > components > component SDH7 (2):
aur62008276-ra aur62031035-ra

Cellular respiration > tricarboxylic acid cycle > succinate dehydrogenase complex > components > component SDH8 (2):
- aur62011331-ra
- aur62016730-ra
